NAD(+) biosynthesis in [Clostridium] leptum DSM 753

Class: Cofactor biosynthesis. Proteins placed by automatic annotation (unreviewed entries).

Sub-pathway: iminoaspartate from L-aspartate (oxidase route)
Step 1 of 1: L-aspartate oxidase (EC 1.4.3.16). Genes: CH238_04030 (A7VYL6)
  L-aspartate + O2 = iminosuccinate + H2O2 [RHEA:25876]

Sub-pathway: nicotinate D-ribonucleotide from nicotinate
Step 1 of 1: nicotinate phosphoribosyltransferase (EC 6.3.4.21). Genes: CH238_00660 (A7VTW7)
  5-phospho-alpha-D-ribose 1-diphosphate + nicotinate + ATP + H2O = nicotinate beta-D-ribonucleotide + ADP + phosphate + diphosphate [RHEA:36163]

Sub-pathway: nicotinate D-ribonucleotide from quinolinate
Step 1 of 1: nicotinate-nucleotide diphosphorylase (carboxylating) (EC 2.4.2.19). Genes: nadC (CH238_04025, A0A855A8N6)
  nicotinate beta-D-ribonucleotide + CO2 + diphosphate = quinolinate + 5-phospho-alpha-D-ribose 1-diphosphate + 2 H(+) [RHEA:12733]

Sub-pathway: deamido-NAD(+) from nicotinate D-ribonucleotide
Step 1 of 1: nicotinate-nucleotide adenylyltransferase (EC 2.7.7.18). Genes: nadD (CH238_01255, A7VXG3)
  nicotinate beta-D-ribonucleotide + ATP + H(+) = deamido-NAD(+) + diphosphate [RHEA:22860]

Sub-pathway: NAD(+) from deamido-NAD(+) (L-Gln route)
Step 1 of 1: NAD(+) synthase (glutamine-hydrolyzing) (EC 6.3.5.1). Genes: nadE (CH238_08560, A7VT65)
  deamido-NAD(+) + L-glutamine + ATP + H2O = L-glutamate + AMP + diphosphate + NAD(+) + H(+) [RHEA:24384]

Not placed at a step:
Other members. Genes: CH238_04035 (A7VYL7)
